Myo-inositol biosynthesis in Angiostrongylus costaricensis

Class: Polyol metabolism. Proteins placed by automatic annotation (unreviewed entries).

Sub-pathway: myo-inositol from D-glucose 6-phosphate
Step 1 of 2: inositol-3-phosphate synthase (EC 5.5.1.4). Genes: ACOC_LOCUS12870 (A0A0R3Q1I1)
  D-glucose 6-phosphate = 1D-myo-inositol 3-phosphate [RHEA:10716]
Step 2 of 2: inositol-phosphate phosphatase (EC 3.1.3.25). Genes: ACOC_LOCUS6534 (A0A0R3PNC1)
  a myo-inositol phosphate + H2O = myo-inositol + phosphate [RHEA:24056]
